A KEGG organism pathway
Organism: Pseudoblastomonas flavescens (Prokaryotes > Bacteria > Alphaproteobacteria > Pseudoblastomonas)
Derived from the reference map by orthology, which does not show that the pathway is active here.

## Reaction sequence 1
1) Propanoyl-CoA => (S)-Methylmalonyl-CoA. ATP + Propanoyl-CoA + HCO3- <=> ADP + Orthophosphate + (S)-Methylmalonyl-CoA (R01859, EC 6.4.1.3). Catalysed by propionyl-CoA carboxylase alpha subunit: QQW98_13065; propionyl-CoA carboxylase beta subunit: QQW98_13100.
2) (S)-Methylmalonyl-CoA <=> (R)-Methylmalonyl-CoA. (R)-Methylmalonyl-CoA <=> (S)-Methylmalonyl-CoA (R02765, EC 5.1.99.1). Catalysed by methylmalonyl-CoA/ethylmalonyl-CoA epimerase: mce (QQW98_13090).
3) (R)-Methylmalonyl-CoA <=> Succinyl-CoA (R00833, EC 5.4.99.2). Catalysed by methylmalonyl-CoA mutase: scpA (QQW98_13085).

## Further reactions
  Propenoyl-CoA <=> 3-Hydroxypropionyl-CoA. 3-Hydroxypropionyl-CoA <=> Propenoyl-CoA + H2O (R03045, EC 4.2.1.17). Catalysed by enoyl-CoA hydratase: QQW98_09370.
  3-Oxopropanoate => Acetyl-CoA. 3-Oxopropanoate + CoA + NAD+ <=> Acetyl-CoA + CO2 + NADH + H+ (R00705, EC 1.2.1.18, 1.2.1.27). Catalysed by malonate-semialdehyde dehydrogenase (acetylating) / methylmalonate-semialdehyde dehydrogenase: QQW98_09340.
  3-Oxopropanoate => Acetyl-CoA. 3-Oxopropanoate + CoA + NADP+ <=> Acetyl-CoA + CO2 + NADPH + H+ (R00706, EC 1.2.1.18). Catalysed by malonate-semialdehyde dehydrogenase (acetylating) / methylmalonate-semialdehyde dehydrogenase: QQW98_09340.
  Propanoyl-CoA <=> Propionyladenylate. Propionyladenylate + CoA <=> AMP + Propanoyl-CoA (R00926, EC 6.2.1.1). Catalysed by acetyl-CoA synthetase: acs (QQW98_08260).
  Propionyladenylate <=> Propanoate. ATP + Propanoate <=> Diphosphate + Propionyladenylate (R01354, EC 6.2.1.1). Catalysed by acetyl-CoA synthetase: acs.
  Thiamin diphosphate + 2-Oxobutanoate => 2-(alpha-Hydroxypropyl)thiamine diphosphate. 2-Oxobutanoate + Thiamin diphosphate <=> 2-(alpha-Hydroxypropyl)thiamine diphosphate + CO2 (R10996, EC 1.2.4.4). Catalysed by 2-oxoisovalerate dehydrogenase E1 component subunit alpha: QQW98_12590; 2-oxoisovalerate dehydrogenase E1 component subunit beta: QQW98_12585.
  2-(alpha-Hydroxypropyl)thiamine diphosphate + Enzyme N6-(lipoyl)lysine <=> Enzyme N6-(S-propyldihydrolipoyl)lysine + Thiamin diphosphate (R10997, EC 1.2.4.4). Catalysed by 2-oxoisovalerate dehydrogenase E1 component subunit alpha: QQW98_12590; 2-oxoisovalerate dehydrogenase E1 component subunit beta: QQW98_12585.
  Enzyme N6-(S-propyldihydrolipoyl)lysine => Enzyme N6-(dihydrolipoyl)lysine + Propanoyl-CoA. Propanoyl-CoA + Enzyme N6-(dihydrolipoyl)lysine <=> CoA + Enzyme N6-(S-propyldihydrolipoyl)lysine (R10998, EC 2.3.1.168). Catalysed by 2-oxoisovalerate dehydrogenase E2 component (dihydrolipoyl transacylase): QQW98_12580.
  Enzyme N6-(dihydrolipoyl)lysine => Enzyme N6-(lipoyl)lysine. Enzyme N6-(dihydrolipoyl)lysine + NAD+ <=> Enzyme N6-(lipoyl)lysine + NADH + H+ (R07618, EC 1.8.1.4). Catalysed by dihydrolipoyl dehydrogenase: lpdA (QQW98_09990), lpdA (QQW98_11515).
  Acetyl-CoA => Malonyl-CoA. ATP + Acetyl-CoA + HCO3- <=> ADP + Orthophosphate + Malonyl-CoA (R00742, EC 6.4.1.2). Catalysed by acetyl-CoA carboxylase, biotin carboxylase subunit: accC (QQW98_13700); acetyl-CoA carboxylase carboxyl transferase subunit alpha: QQW98_13030; acetyl-CoA carboxylase carboxyl transferase subunit beta: accD (QQW98_10385); acetyl-CoA carboxylase biotin carboxyl carrier protein: accB (QQW98_13695).
  (S)-Methylmalonate semialdehyde => Propanoyl-CoA. (S)-Methylmalonate semialdehyde + CoA + NAD+ <=> Propanoyl-CoA + CO2 + NADH + H+ (R00935, EC 1.2.1.27). Catalysed by malonate-semialdehyde dehydrogenase (acetylating) / methylmalonate-semialdehyde dehydrogenase: QQW98_09340.
  Succinate <=> Succinyl-CoA. ATP + Succinate + CoA <=> ADP + Orthophosphate + Succinyl-CoA (R00405, EC 6.2.1.5). Catalysed by succinyl-CoA synthetase alpha subunit: sucD (QQW98_10010); succinyl-CoA synthetase beta subunit: sucC (QQW98_04700).

Name of this pathway: Propanoate metabolism - Pseudoblastomonas flavescens
KEGG pathway aflv00640
Class: Metabolism > Carbohydrate metabolism

## Modules complete in this genome
  Propanoyl-CoA metabolism, propanoyl-CoA => succinyl-CoA (M00741)
